Organism: Nesidiocoris tenuis. Proteins placed by automatic annotation (unreviewed entries).

Member: 3-hydroxyisobutyryl-CoA hydrolase (EC 3.1.2.4). Genes: NTEN_LOCUS2450 (A0A6H5G104), NTEN_LOCUS8097 (A0A6H5GHB7)
  3-hydroxy-2-methylpropanoyl-CoA + H2O = 3-hydroxy-2-methylpropanoate + CoA + H(+) [RHEA:20888]

Pathway: L-valine degradation (amino-acid degradation) in Nesidiocoris tenuis.
